Organism: Aquihabitans G128, genome GCF_019048865.1 (Actinomycetota); 18 of 21 orthologous groups of one pathway present.

- RpsA, Ribosomal protein S1 (COG0539): KSP35_RS02220 (WP_254126939.1, 466 aa), KSP35_RS17295 (WP_256444500.1, 263 aa)
- RpsD, Ribosomal protein S4 or related protein (COG0522): KSP35_RS18655 (WP_216997280.1, 204 aa)
- RpsE, Ribosomal protein S5 (COG0098): KSP35_RS18595 (WP_216997271.1, 188 aa)
- RpsF, Ribosomal protein S6 (COG0360): KSP35_RS15910 (WP_216996802.1, 114 aa)
- RpsG, Ribosomal protein S7 (COG0049): KSP35_RS18210 (WP_216997205.1, 157 aa)
- RpsH, Ribosomal protein S8 (COG0096): KSP35_RS18580 (WP_216997268.1, 134 aa)
- RpsI, Ribosomal protein S9 (COG0103): KSP35_RS18715 (WP_216997292.1, 130 aa)
- RpsJ, Ribosomal protein S10 (COG0051): KSP35_RS18090 (WP_216997184.1, 106 aa), KSP35_RS18225 (WP_216997207.1, 106 aa)
- RpsK, Ribosomal protein S11 (COG0100): KSP35_RS18650 (WP_216997279.1, 132 aa)
- RpsL, Ribosomal protein S12 (COG0048): KSP35_RS18205 (WP_216997204.1, 123 aa)
- RpsM, Ribosomal protein S13 (COG0099): KSP35_RS18645 (WP_216997278.1, 125 aa)
- RpsN, Ribosomal protein S14 (COG0199): KSP35_RS18575 (WP_216997267.1, 61 aa)
- RpsO, Ribosomal protein S15P/S13E (COG0184): KSP35_RS06480 (WP_217002145.1, 87 aa)
- RpsP, Ribosomal protein S16 (COG0228): KSP35_RS07465 (WP_217000491.1, 97 aa)
- RpsQ, Ribosomal protein S17 (COG0186): KSP35_RS18555 (WP_216997264.1, 91 aa)
- RpsR, Ribosomal protein S18 (COG0238): KSP35_RS25290 (WP_216996804.1, 136 aa)
- RpsS, Ribosomal protein S19 (COG0185): KSP35_RS18530 (WP_216997259.1, 94 aa)
- RpsT, Ribosomal protein S20 (COG0268): KSP35_RS01475 (WP_216998479.1, 91 aa)
Not found in this genome: RpsB (COG0052), RpsC (COG0092), RpsU (COG0828)

Pathway or system: Ribosome 30S subunit.
